A KEGG organism pathway
Organism: Vescimonas coprocola (Prokaryotes > Bacteria > Clostridia > Vescimonas)
Genes are placed on KEGG's reference pathway by orthology. The organism may not use every step.

Reaction sequence 1:
(1) D-Fructose 6-phosphate => D-Glucosamine 6-phosphate. L-Glutamine + D-Fructose 6-phosphate <=> L-Glutamate + D-Glucosamine 6-phosphate (R00768, EC 2.6.1.16). Catalysed by glutamine---fructose-6-phosphate transaminase (isomerizing): glmS (MM50RIKEN_03580).
(2) D-Glucosamine 6-phosphate <=> alpha-D-Glucosamine 1-phosphate. alpha-D-Glucosamine 1-phosphate <=> D-Glucosamine 6-phosphate (R02060, EC 5.4.2.10). Catalysed by phosphoglucosamine mutase: glmM (MM50RIKEN_07900).
(3) alpha-D-Glucosamine 1-phosphate => N-Acetyl-alpha-D-glucosamine 1-phosphate. Acetyl-CoA + alpha-D-Glucosamine 1-phosphate <=> CoA + N-Acetyl-alpha-D-glucosamine 1-phosphate (R05332, EC 2.3.1.157). Catalysed by bifunctional UDP-N-acetylglucosamine pyrophosphorylase / glucosamine-1-phosphate N-acetyltransferase: MM50RIKEN_21520.
(4) N-Acetyl-alpha-D-glucosamine 1-phosphate => UDP-N-acetyl-alpha-D-glucosamine. UTP + N-Acetyl-alpha-D-glucosamine 1-phosphate <=> Diphosphate + UDP-N-acetyl-alpha-D-glucosamine (R00416, EC 2.7.7.23). Catalysed by bifunctional UDP-N-acetylglucosamine pyrophosphorylase / glucosamine-1-phosphate N-acetyltransferase: MM50RIKEN_21520.
(5) UDP-N-acetyl-alpha-D-glucosamine => UDP-N-acetyl-3-(1-carboxyvinyl)-D-glucosamine. Phosphoenolpyruvate + UDP-N-acetyl-alpha-D-glucosamine <=> UDP-N-acetyl-3-(1-carboxyvinyl)-D-glucosamine + Orthophosphate (R00660, EC 2.5.1.7). Catalysed by UDP-N-acetylglucosamine 1-carboxyvinyltransferase: murA (MM50RIKEN_05070), murAB (MM50RIKEN_09680).
(6) UDP-N-acetyl-3-(1-carboxyvinyl)-D-glucosamine => UDP-N-acetylmuramate. UDP-N-acetylmuramate + NAD+ <=> UDP-N-acetyl-3-(1-carboxyvinyl)-D-glucosamine + NADH + H+ (R03191, EC 1.3.1.98). Catalysed by UDP-N-acetylmuramate dehydrogenase: murB (MM50RIKEN_06020). Alternatively: UDP-N-acetylmuramate + NADP+ <=> UDP-N-acetyl-3-(1-carboxyvinyl)-D-glucosamine + NADPH + H+ (R03192, EC 1.3.1.98). Catalysed by UDP-N-acetylmuramate dehydrogenase: murB.

Reaction sequence 2 (genes listed for only part of it):
(1) alpha-D-Glucose => alpha-D-Glucose 6-phosphate. ATP + alpha-D-Glucose <=> ADP + alpha-D-Glucose 6-phosphate (R01786, EC 2.7.1.2). Catalysed by glucokinase: glcK_2 (MM50RIKEN_23290), glcK_1 (MM50RIKEN_06010).
(2) alpha-D-Glucose 6-phosphate <=> D-Glucose 1-phosphate. D-Glucose 1-phosphate <=> alpha-D-Glucose 6-phosphate (R00959, EC 5.4.2.2). Catalysed by phosphoglucomutase: pgm2 (MM50RIKEN_09720).
(3) D-Glucose 1-phosphate <=> UDP-glucose. Reaction R00289. No gene is listed for this step.

Further reactions:
  Chitobiose => N-Acetyl-D-glucosamine. Chitobiose + H2O <=> 2 N-Acetyl-D-glucosamine (R00022, EC 3.2.1.52). Catalysed by hexosaminidase: MM50RIKEN_07020, MM50RIKEN_07030.
  alpha-D-Glucose 6-phosphate <=> beta-D-Fructose 6-phosphate (R02740, EC 5.3.1.9). Catalysed by glucose-6-phosphate isomerase: pgi (MM50RIKEN_19190).
  alpha-D-Glucose 6-phosphate <=> D-Fructose 6-phosphate (R13199, EC 5.3.1.9). Catalysed by glucose-6-phosphate isomerase: pgi.
  D-Glucose 1-phosphate <=> ADP-glucose. ATP + D-Glucose 1-phosphate <=> Diphosphate + ADP-glucose (R00948, EC 2.7.7.27). Catalysed by glucose-1-phosphate adenylyltransferase: glgC (MM50RIKEN_06870), MM50RIKEN_06880.

The pathway described above: Amino sugar and nucleotide sugar metabolism - Vescimonas coprocola
KEGG pathway vcop00520
Class: Metabolism > Glycan biosynthesis and metabolism

Modules complete in this genome:
  UDP-GlcNAc biosynthesis, prokaryotes, Fru-6P => UDP-GlcNAc (M00909)
  UDP-MurNAc biosynthesis, Fru-6P => UDP-MurNAc (M00995)
